L-kynurenine degradation in Lentzea guizhouensis

Class: Amino-acid degradation. Proteins placed by automatic annotation (unreviewed entries).

Sub-pathway: L-alanine and anthranilate from L-kynurenine
Step 1 of 1: kynureninase (EC 3.7.1.3). Genes: kynU (BBK82_12845, A0A1B2HYB2)
  L-kynurenine + H2O = anthranilate + L-alanine + H(+) [RHEA:16813]
  3-hydroxy-L-kynurenine + H2O = 3-hydroxyanthranilate + L-alanine + H(+) [RHEA:25143]
